Fatty acid biosynthesis in Streptomyces olivoverticillatus

Class: Lipid metabolism. Proteins placed by automatic annotation (unreviewed entries).

Member: beta-ketoacyl-[acyl-carrier-protein] synthase III (EC 2.3.1.180). Genes: fabH (FHS39_000359, A0A7W7LJU0), fabH (FHS39_001609, A0A7W7LLQ7), fabH (FHS39_002708, A0A7W7LPQ2), fabH (FHS39_004276, A0A7W7LRN5), fabH (FHS39_005013, A0A7W7LUL7)
  malonyl-[ACP] + acetyl-CoA + H(+) = 3-oxobutanoyl-[ACP] + CO2 + CoA [RHEA:12080]
Member: 3-oxoacyl-[acyl-carrier-protein] reductase (EC 1.1.1.100). Genes: FHS39_002097 (A0A7W7LNX4)
  a (3R)-hydroxyacyl-[ACP] + NADP(+) = a 3-oxoacyl-[ACP] + NADPH + H(+) [RHEA:17397]
Member: beta-ketoacyl-[acyl-carrier-protein] synthase I (EC 2.3.1.41); beta-ketoacyl-[acyl-carrier-protein] synthase II (EC 2.3.1.179). Genes: FHS39_004589 (A0A7W7LTU1), FHS39_001607 (A0A7W7PIY6)
  a fatty acyl-[ACP] + malonyl-[ACP] + H(+) = a 3-oxoacyl-[ACP] + holo-[ACP] + CO2 [RHEA:22836]
  (9Z)-hexadecenoyl-[ACP] + malonyl-[ACP] + H(+) = 3-oxo-(11Z)-octadecenoyl-[ACP] + holo-[ACP] + CO2 [RHEA:55040]
Other members. Genes: acpP (FHS39_001608, A0A7W7LMM1), acpP (FHS39_004590, A0A7W7LSG6)
